XMP biosynthesis via de novo pathway in Rhodococcus gordoniae

Class: Purine metabolism. Proteins placed by automatic annotation (unreviewed entries).

Sub-pathway: XMP from IMP
Step 1 of 1: IMP dehydrogenase (EC 1.1.1.205). Genes: guaB (NCTC13296_01739, A0A379LZF2)
  IMP + NAD(+) + H2O = XMP + NADH + H(+) [RHEA:11708]
